Pathway: Glycerolipid metabolism - Corynebacterium camporealensis
KEGG pathway ccj00561
Organism: Corynebacterium camporealensis (Prokaryotes > Bacteria > Actinomycetota > Corynebacterium)
Genes are placed on KEGG's reference pathway by orthology. The organism may not use every step.
Class: Metabolism > Lipid metabolism

[Reactions]
* 1-Acyl-sn-glycerol 3-phosphate => Phosphatidate. Phosphatidate + CoA <=> 1-Acyl-sn-glycerol 3-phosphate + Acyl-CoA (R02241, EC 2.3.1.51). Catalysed by 1-acyl-sn-glycerol-3-phosphate acyltransferase: plsC (UL81_07920).
* 1,2-Diacyl-sn-glycerol => Triacylglycerol. Triacylglycerol + CoA <=> 1,2-Diacyl-sn-glycerol + Acyl-CoA (R02251, EC 2.3.1.20). Catalysed by diacylglycerol O-acyltransferase / trehalose O-mycolyltransferase / mycolyltransferase Ag85: UL81_10715.
* UDP-glucose => UDP-6-sulfoquinovose. UDP-glucose + Sulfite <=> UDP-6-sulfoquinovose + H2O (R05775, EC 3.13.1.1). Catalysed by UDP-sulfoquinovose synthase: UL81_03980, UL81_09345.
* sn-Glycerol 3-phosphate => Glycerol. sn-Glycerol 3-phosphate + H2O <=> Glycerol + Orthophosphate (R00841, EC 3.1.3.21). Catalysed by glycerol-1-phosphatase: UL81_05675.
* Glycerol => sn-Glycerol 3-phosphate. ATP + Glycerol <=> ADP + sn-Glycerol 3-phosphate (R00847, EC 2.7.1.30). Catalysed by glycerol kinase: glpK (UL81_10825).
* 1,2-Diacyl-sn-glycerol => Phosphatidate. ATP + 1,2-Diacyl-sn-glycerol <=> ADP + Phosphatidate (R02240, EC 2.7.1.107). Catalysed by diacylglycerol kinase (ATP): UL81_10115.
* D-Glycerate => 2-Phospho-D-glycerate. D-Glycerate + ATP <=> 2-Phospho-D-glycerate + ADP (R08572, EC 2.7.1.165). Catalysed by glycerate 2-kinase: UL81_07525.
* Glycerol <=> D-Glyceraldehyde. Glycerol + NADP+ <=> D-Glyceraldehyde + NADPH + H+ (R01041, EC 1.1.1.2). Catalysed by alcohol dehydrogenase (NADP+): adhA (UL81_05185).
